Propanoate metabolism - Niallia circulans
KEGG pathway bcir00640
Organism: Niallia circulans (Prokaryotes > Bacteria > Bacilli > Niallia)
Derived from the reference map by orthology, which does not show that the pathway is active here.
Class: Metabolism > Carbohydrate metabolism

Reactions:
* Propanoyl-CoA <=> Propionyladenylate. Propionyladenylate + CoA <=> AMP + Propanoyl-CoA (R00926, EC 6.2.1.1). Catalysed by acetyl-CoA synthetase: C2I06_17765, C2I06_11665.
* Propionyladenylate <=> Propanoate. ATP + Propanoate <=> Diphosphate + Propionyladenylate (R01354, EC 6.2.1.1). Catalysed by acetyl-CoA synthetase: C2I06_17765, C2I06_11665.
* Propanoyl phosphate <=> Propanoyl-CoA. Propanoyl-CoA + Orthophosphate <=> Propanoyl phosphate + CoA (R00921, EC 2.3.1.8). Catalysed by phosphate acetyltransferase: pta (C2I06_17080).
* 2-Oxobutanoate <=> Propanoyl-CoA. 2-Oxobutanoate + CoA <=> Propanoyl-CoA + Formate (R06987, EC 2.3.1.54). Catalysed by formate C-acetyltransferase: C2I06_05895.
* Thiamin diphosphate + 2-Oxobutanoate => 2-(alpha-Hydroxypropyl)thiamine diphosphate. 2-Oxobutanoate + Thiamin diphosphate <=> 2-(alpha-Hydroxypropyl)thiamine diphosphate + CO2 (R10996, EC 1.2.4.4). Catalysed by 2-oxoisovalerate dehydrogenase E1 component subunit alpha: C2I06_09010; 2-oxoisovalerate dehydrogenase E1 component subunit beta: C2I06_09005.
* 2-(alpha-Hydroxypropyl)thiamine diphosphate + Enzyme N6-(lipoyl)lysine <=> Enzyme N6-(S-propyldihydrolipoyl)lysine + Thiamin diphosphate (R10997, EC 1.2.4.4). Catalysed by 2-oxoisovalerate dehydrogenase E1 component subunit alpha: C2I06_09010; 2-oxoisovalerate dehydrogenase E1 component subunit beta: C2I06_09005.
* Enzyme N6-(S-propyldihydrolipoyl)lysine => Enzyme N6-(dihydrolipoyl)lysine + Propanoyl-CoA. Propanoyl-CoA + Enzyme N6-(dihydrolipoyl)lysine <=> CoA + Enzyme N6-(S-propyldihydrolipoyl)lysine (R10998, EC 2.3.1.168). Catalysed by 2-oxoisovalerate dehydrogenase E2 component (dihydrolipoyl transacylase): C2I06_09000.
* Enzyme N6-(dihydrolipoyl)lysine => Enzyme N6-(lipoyl)lysine. Enzyme N6-(dihydrolipoyl)lysine + NAD+ <=> Enzyme N6-(lipoyl)lysine + NADH + H+ (R07618, EC 1.8.1.4). Catalysed by dihydrolipoyl dehydrogenase: lpdA (C2I06_04935), lpdA (C2I06_09015), lpdA (C2I06_02730).
* Propanoate <=> Propanoyl-CoA. Acetyl-CoA + Propanoate <=> Acetate + Propanoyl-CoA (R00928, EC 2.8.3.1). Catalysed by propionate CoA-transferase: C2I06_01505.
* Propanoate <=> Propanoyl phosphate. ATP + Propanoate <=> ADP + Propanoyl phosphate (R01353, EC 2.7.2.1). Catalysed by acetate kinase: C2I06_11620.
* Propenoyl-CoA => Propanoyl-CoA. Propanoyl-CoA + NADP+ <=> Propenoyl-CoA + NADPH + H+ (R00919, EC 1.3.1.-). Catalysed by acrylyl-CoA reductase (NADPH): C2I06_14240.
* Acetyl-CoA => Malonyl-CoA. ATP + Acetyl-CoA + HCO3- <=> ADP + Orthophosphate + Malonyl-CoA (R00742, EC 6.4.1.2). Catalysed by acetyl-CoA carboxylase carboxyl transferase subunit alpha: C2I06_11535; acetyl-CoA carboxylase carboxyl transferase subunit beta: C2I06_11540; acetyl-CoA carboxylase biotin carboxyl carrier protein: C2I06_09110.
* Succinate <=> Succinyl-CoA. ATP + Succinate + CoA <=> ADP + Orthophosphate + Succinyl-CoA (R00405, EC 6.2.1.5). Catalysed by succinyl-CoA synthetase alpha subunit: C2I06_03425; succinyl-CoA synthetase beta subunit: C2I06_03420.
* 2-Hydroxybutanoic acid <=> 2-Oxobutanoate. 2-Hydroxybutanoic acid + NAD+ <=> 2-Oxobutanoate + NADH + H+ (R01000, EC 1.1.1.27). Catalysed by L-lactate dehydrogenase: C2I06_17495, C2I06_06400.
* Glycerone phosphate => Methylglyoxal. Glycerone phosphate <=> Methylglyoxal + Orthophosphate (R01016, EC 4.2.3.3). Catalysed by methylglyoxal synthase: mgsA (C2I06_08160).
* (S)-Lactaldehyde <=> Methylglyoxal. (S)-Lactaldehyde + NADP+ <=> Methylglyoxal + NADPH + H+ (R02260, EC 1.1.1.283). Catalysed by methylglyoxal/glyoxal reductase: C2I06_13715, C2I06_24450.
* (S)-Lactate <=> Lactoyl-CoA. Lactoyl-CoA + Propanoate <=> (S)-Lactate + Propanoyl-CoA (R01449, EC 2.8.3.1). Catalysed by propionate CoA-transferase: C2I06_01505.
